Pathway: Monobactam biosynthesis - Pseudomonas versuta
KEGG pathway ppsy00261
Organism: Pseudomonas versuta (Prokaryotes > Bacteria > other Gammaproteobacteria > Pseudomonas)
Derived from the reference map by orthology, which does not show that the pathway is active here.
Class: Metabolism > Biosynthesis of other secondary metabolites

Monobactams are beta-lactam antibiotics containing a monocyclic beta-lactam nucleus, which is structurally different from penicillin and cephalosporin core structures with another fused ring. This diagram shows biosynthesis of nocardicin A, a naturally occurring monobactam, via the pentapeptide formed by condensation of L-4-hydroxyphenylglycine (L-pHPG), L-arginine and L-serine. Other naturally occurring monobactams are also shown but the biosynthetic pathway is not yet fully characterized. Sulfazecin and other 3-aminomonobactamic acid derivatives are derived from serine or threonine, and tabtoxinine-beta-lactam is a phytotoxin. Aztreonam, a synthetic monobactam originally isolated as SQ 26,180 from Chromobacterium violaceum, is the first clinically used monobactam.

## Reactions
- L-4-Hydroxyphenylglycine + L-Arginine + L-Serine => Nocardicin G. 5 ATP + 3 L-4-Hydroxyphenylglycine + L-Arginine + L-Serine + H2O <=> 5 AMP + 5 Diphosphate + Nocardicin G + L-4-Hydroxyphenylglycyl-L-arginine (R10880). Catalysed by MbtH protein: AOC04_10590.
- L-Aspartate => 4-Phospho-L-aspartate. ATP + L-Aspartate <=> ADP + 4-Phospho-L-aspartate (R00480, EC 2.7.2.4). Catalysed by aspartate kinase: AOC04_14425.
- Sulfate => Adenylyl sulfate. ATP + Sulfate <=> Diphosphate + Adenylyl sulfate (R00529, EC 2.7.7.4). Catalysed by bifunctional enzyme CysN/CysC: AOC04_16020; sulfate adenylyltransferase subunit 2: AOC04_16025.
- Pyruvate + L-Aspartate 4-semialdehyde => (2S,4S)-4-Hydroxy-2,3,4,5-tetrahydrodipicolinate. L-Aspartate 4-semialdehyde + Pyruvate <=> (2S,4S)-4-Hydroxy-2,3,4,5-tetrahydrodipicolinate + H2O (R10147, EC 4.3.3.7). Catalysed by 4-hydroxy-tetrahydrodipicolinate synthase: AOC04_03880.
- (2S,4S)-4-Hydroxy-2,3,4,5-tetrahydrodipicolinate => 2,3,4,5-Tetrahydrodipicolinate. 2,3,4,5-Tetrahydrodipicolinate + NAD+ + H2O <=> (2S,4S)-4-Hydroxy-2,3,4,5-tetrahydrodipicolinate + NADH + H+ (R04198, EC 1.17.1.8). Catalysed by 4-hydroxy-tetrahydrodipicolinate reductase: AOC04_16845.
- (2S,4S)-4-Hydroxy-2,3,4,5-tetrahydrodipicolinate => 2,3,4,5-Tetrahydrodipicolinate. 2,3,4,5-Tetrahydrodipicolinate + NADP+ + H2O <=> (2S,4S)-4-Hydroxy-2,3,4,5-tetrahydrodipicolinate + NADPH + H+ (R04199, EC 1.17.1.8). Catalysed by 4-hydroxy-tetrahydrodipicolinate reductase: AOC04_16845.
- Tabtoxinine-beta-lactam => N1-Acetyl-tabtoxinine-beta-lactam. Acetyl-CoA + Tabtoxinine-beta-lactam <=> CoA + N1-Acetyl-tabtoxinine-beta-lactam (R10893, EC 2.3.1.-). Catalysed by acetyltransferase: AOC04_17835.

## Other genes on the map
- AOC04_10065: aspartate-semialdehyde dehydrogenase [K00133; EC 1.2.1.11]
